Bifidobacterium shunt in Pleurocladia lacustris
Subsystem of phaeogem Pleurocladia lacustris, a genome-scale metabolic model of Pleurocladia lacustris. It holds 11 reactions and 57 genes.

reaction | equation | compartment | EC | gene rule | PMID
Sedoheptulose-7-phosphate:D-glyceraldehyde-3-phosphate | D-sedoheptulose 7-phosphate + D-glyceraldehyde 3-phosphate ⇌ D-ribose 5-phosphate + D-xylulose 5-phosphate | cytosol | - | (P_lacustris_contig1117_957_1) or (P_lacustris_contig162_4000_1) or (P_lacustris_contig230_6887_1) or (P_lacustris_contig544_11872_1) or (P_lacustris_contig170_4439_1) | -
D-Ribose-5-phosphate ketol-isomerase | D-ribose 5-phosphate ⇌ D-ribulose 5-phosphate | cytosol | - | (P_lacustris_contig330_9018_1) or (P_lacustris_contig75_14117_1) or (P_lacustris_contig212_6217_1) | -
D-Ribulose-5-phosphate 3-epimerase | D-ribulose 5-phosphate ⇌ D-xylulose 5-phosphate | cytosol | - | (P_lacustris_contig308_8647_1) or (P_lacustris_contig823_14785_1) or (P_lacustris_contig823_14785_1 and P_lacustris_contig823_14786_1) or (P_lacustris_contig324_8921_1) or (P_lacustris_contig823_14786_1) | -
2-Phospho-D-glycerate hydro-lyase | 2-phospho-D-glycerate ⇌ phosphoenolpyruvate + H2O | cytosol | - | (P_lacustris_contig991_16208_1) or (P_lacustris_contig229_6821_1) or (P_lacustris_contig1355_2513_1) | -
ATP:pyruvate O2-phosphotransferase | H+ + phosphoenolpyruvate + ADP → pyruvate + ATP | cytosol | - | (P_lacustris_contig344_9202_1) or (P_lacustris_contig63_12860_1) or (P_lacustris_contig367_9528_1) or (P_lacustris_contig637_12926_1) or (P_lacustris_contig637_12925_1) | -
2-Phospho-D-glycerate 2,3-phosphomutase | 2-phospho-D-glycerate ⇌ 3-phospho-D-glycerate | cytosol | - | (P_lacustris_contig472_10974_1) or (P_lacustris_contig272_8088_1) or (P_lacustris_contig321_8885_1) or (P_lacustris_contig470_10953_1) or (P_lacustris_contig672_13335_1) or (P_lacustris_contig213_6268_1) or (P_lacustris_contig23_6862_1) or (P_lacustris_contig2376_7121_1) or (P_lacustris_contig827_14814_1) | -
ATP:3-phospho-D-glycerate 1-phosphotransferase | 3-phospho-D-glycerate + ATP ⇌ 3-phospho-D-glyceroyl phosphate + ADP | cytosol | - | (P_lacustris_contig1932_5417_1) or (P_lacustris_contig1553_3658_1) or (P_lacustris_contig550_11933_1) or (P_lacustris_contig469_10919_1) or (P_lacustris_contig430_10430_1) or (P_lacustris_contig307_8621_1) or (P_lacustris_contig52_11597_1) or (P_lacustris_contig307_8621_1 and P_lacustris_contig550_11933_1) or (P_lacustris_contig1020_287_1 and P_lacustris_contig1932_5417_1 and P_lacustris_contig648_13051_1) or (P_lacustris_contig1020_287_1) or (P_lacustris_contig76_14199_1) or (P_lacustris_contig648_13051_1) | -
D-Glyceraldehyde-3-phosphate:NAD+ oxidoreductase(phosphorylating) | D-glyceraldehyde 3-phosphate + phosphate + NAD+ ⇌ H+ + 3-phospho-D-glyceroyl phosphate + NADH | cytosol | - | (P_lacustris_contig370_9589_1) or (P_lacustris_contig1279_2009_1) or (P_lacustris_contig224_6643_1) or (P_lacustris_contig1031_361_1) or (P_lacustris_contig572_12183_1) or (P_lacustris_contig370_9589_1 and P_lacustris_contig2217_6588_1) or (P_lacustris_contig370_9588_1) or (P_lacustris_contig2217_6588_1) or (P_lacustris_contig1031_362_1) | -
ATP:D-glucose 6-phosphotransferase | D-glucopyranose + ATP → D-glucopyranose 6-phosphate + ADP + H+ | cytosol | - | (P_lacustris_contig1155_1192_1) or (P_lacustris_contig378_9683_1) or (P_lacustris_contig781_14406_1) or (P_lacustris_contig34_9125_1) or (P_lacustris_contig2252_6701_1) | -
beta-D-Glucose 6-phosphate ketol-isomerase | α-D-glucose 6-phosphate ⇌ β-D-fructofuranose 6-phosphate | cytosol | - | (P_lacustris_contig122_1643_1) or (P_lacustris_contig143_2991_1) or (P_lacustris_contig1510_3441_1) | -
Sedoheptulose-7-phosphate:D-glyceraldehyde-3-phosphate | D-sedoheptulose 7-phosphate + D-glyceraldehyde 3-phosphate ⇌ β-D-fructofuranose 6-phosphate + D-erythrose 4-phosphate | cytosol | - | (P_lacustris_contig1764_4698_1) or (P_lacustris_contig171_4474_1) | -